# ERG
Organism: Homo sapiens
Evidence: text mining, prediction, high-throughput screens or automatic expansion of pathway diagrams; not curated as such by hand
Identifier: P11308
Protein name: Transcriptional regulator ERG

Text-mined or predicted regulation:
MAPK3 (Mitogen-activated protein kinase 3) acts on ERG [REACH; PMID 27055868]
TLR4 (Toll-like receptor 4) acts on ERG [REACH; PMID 33554122]
AR (Androgen receptor) regulates transcription of ERG [HTRIdb, ReMap, DoRothEA confidence D; PMID 20610535]
ESR2 (Estrogen receptor beta) represses transcription of ERG [GEREDB; PMID 19013008]
SNAI1 (Zinc finger protein SNAI1) induces transcription of ERG [ExTRI; PMID 22932696]
Transcription factors without a cited paper, each regulates transcription of ERG: AHR [ARACNe-GTEx, HOCOMOCO, ReMap, DoRothEA confidence B]; ARNT, ESRRA, FOS, FOXP1, KMT2A, MEIS1, MYB, NCOA3, NFE2, NME2, PAX8, PCGF2, STAT3, TP63, XBP1, ZNF584 [ReMap, DoRothEA confidence D]; CEBPA, EGR1 [JASPAR, PAZAR, DoRothEA confidence C]; CTCF, E2F1, HNF4A, PRDM14, STAT1, TFAP2C [PAZAR, DoRothEA confidence D]; FOXA1, MITF [PAZAR, ReMap, DoRothEA confidence B]; GATA2 [ARACNe-GTEx, ENCODE-proximal, HOCOMOCO, PAZAR, DoRothEA confidence B]; HOXB13, RUNX1 [JASPAR, ReMap, DoRothEA confidence C]; JUN [ENCODE-proximal]; PRDM1 [HOCOMOCO, ReMap, DoRothEA confidence C]; ZNF263 [HOCOMOCO, JASPAR, PAZAR, DoRothEA confidence C]